# F511_15316 targets

Organism: Dorcoceras hygrometricum
Source: PlantRegMap
Method: promoter scan with the factor's binding motif, no further support

Genes with the motif in their promoter (1857):
F511_00001, F511_00016, F511_00022, F511_00047, F511_00053, F511_00065, F511_00083, F511_00172, F511_00184, F511_00199, F511_00202, F511_00234, F511_00312, F511_00316, F511_00327, F511_00337, F511_00360, F511_00361, F511_00392, F511_00407, F511_00420, F511_00455, F511_00456, F511_00460, F511_00493,
F511_00501, F511_00549, F511_00573, F511_00577, F511_00600, F511_00617, F511_00618, F511_00634, F511_00646, F511_00662, F511_00673, F511_00689, F511_00728, F511_00738, F511_00754, F511_00763, F511_00777, F511_00786, F511_00801, F511_00806, F511_00815, F511_00875, F511_00882, F511_00884, F511_00894,
F511_00987, F511_00988, F511_00990, F511_00993, F511_01005, F511_01017, F511_01025, F511_01035, F511_01048, F511_01052, F511_01068, F511_01116, F511_01125, F511_01129, F511_01143, F511_01144, F511_01170, F511_01193, F511_01194, F511_01196, F511_01208, F511_01225, F511_01229, F511_01246, F511_01258,
F511_01275, F511_01291, F511_01292, F511_01321, F511_01348, F511_01403, F511_01408, F511_01426, F511_01442, F511_01462, F511_01513, F511_01520, F511_01522, F511_01570, F511_01588, F511_01602, F511_01628, F511_01642, F511_01646, F511_01647, F511_01658, F511_01718, F511_01750, F511_01757, F511_01765,
F511_01775, F511_01806, F511_01823, F511_01829, F511_01832, F511_01836, F511_01838, F511_01874, F511_01880, F511_01903, F511_01911, F511_01915, F511_01916, F511_01919, F511_01937, F511_01947, F511_01972, F511_01983, F511_01994, F511_02045, F511_02047, F511_02070, F511_02075, F511_02097, F511_02121,
F511_02124, F511_02130, F511_02191, F511_02213, F511_02243, F511_02264, F511_02273, F511_02282, F511_02327, F511_02334, F511_02401, F511_02427, F511_02447, F511_02454, F511_02458, F511_02475, F511_02479, F511_02494, F511_02517, F511_02530, F511_02573, F511_02579, F511_02618, F511_02635, F511_02690,
F511_02715, F511_02720, F511_02736, F511_02768, F511_02804, F511_02809, F511_02821, F511_02836, F511_02849, F511_02866, F511_02878, F511_02880, F511_02887, F511_02888, F511_02897, F511_02925, F511_02935, F511_02942, F511_03006, F511_03013, F511_03050, F511_03092, F511_03113, F511_03131, F511_03150,
F511_03181, F511_03205, F511_03220, F511_03224, F511_03258, F511_03264, F511_03296, F511_03307, F511_03308, F511_03315, F511_03327, F511_03332, F511_03336, F511_03344, F511_03366, F511_03392, F511_03413, F511_03430, F511_03434, F511_03435, F511_03446, F511_03557, F511_03558, F511_03573, F511_03574,
F511_03595, F511_03636, F511_03657, F511_03666, F511_03756, F511_03762, F511_03767, F511_03785, F511_03796, F511_03847, F511_03865, F511_03890, F511_03991, F511_04005, F511_04057, F511_04068, F511_04070, F511_04072, F511_04119, F511_04128, F511_04138, F511_04161, F511_04162, F511_04172, F511_04180,
F511_04182, F511_04183, F511_04188, F511_04206, F511_04235, F511_04380, F511_04404, F511_04418, F511_04423, F511_04424, F511_04439, F511_04478, F511_04548, F511_04554, F511_04564, F511_04565, F511_04584, F511_04588, F511_04600, F511_04604, F511_04655, F511_04669, F511_04685, F511_04713, F511_04767,
F511_04768, F511_04800, F511_04872, F511_04890, F511_04917, F511_04927, F511_04942, F511_05009, F511_05010, F511_05011, F511_05023, F511_05031, F511_05049, F511_05068, F511_05136, F511_05163, F511_05176, F511_05185, F511_05189, F511_05234, F511_05266, F511_05316, F511_05352, F511_05375, F511_05376,
F511_05409, F511_05413, F511_05444, F511_05455, F511_05459, F511_05470, F511_05500, F511_05511, F511_05514, F511_05575, F511_05579, F511_05580, F511_05591, F511_05599, F511_05673, F511_05698, F511_05703, F511_05714, F511_05716, F511_05739, F511_05743, F511_05792, F511_05794, F511_05809, F511_05810,
F511_05887, F511_05971, F511_05974, F511_06014, F511_06017, F511_06054, F511_06064, F511_06065, F511_06092, F511_06102, F511_06115, F511_06156, F511_06195, F511_06198, F511_06236, F511_06245, F511_06272, F511_06308, F511_06349, F511_06366, F511_06369, F511_06393, F511_06401, F511_06402, F511_06407,
F511_06411, F511_06427, F511_06432, F511_06456, F511_06458, F511_06459, F511_06475, F511_06503, F511_06519, F511_06522, F511_06533, F511_06576, F511_06579, F511_06588, F511_06604, F511_06605, F511_06639, F511_06640, F511_06646, F511_06688, F511_06692, F511_06696, F511_06741, F511_06769, F511_06779,
F511_06783, F511_06804, F511_06806, F511_06826, F511_06835, F511_06861, F511_06864, F511_06865, F511_06866, F511_06893, F511_06901, F511_06938, F511_06947, F511_07058, F511_07115, F511_07159, F511_07169, F511_07202, F511_07206, F511_07207, F511_07228, F511_07246, F511_07252, F511_07260, F511_07275,
F511_07277, F511_07294, F511_07317, F511_07324, F511_07352, F511_07367, F511_07372, F511_07379, F511_07394, F511_07444, F511_07449, F511_07476, F511_07490, F511_07501, F511_07525, F511_07541, F511_07598, F511_07612, F511_07616, F511_07626, F511_07649, F511_07652, F511_07664, F511_07692, F511_07700,
F511_07729, F511_07740, F511_07758, F511_07791, F511_07825, F511_07889, F511_07898, F511_07901, F511_07902, F511_07917, F511_07918, F511_07935, F511_07982, F511_08034, F511_08135, F511_08152, F511_08153, F511_08170, F511_08185, F511_08232, F511_08233, F511_08266, F511_08272, F511_08323, F511_08339,
F511_08352, F511_08424, F511_08428, F511_08432, F511_08478, F511_08562, F511_08563, F511_08578, F511_08583, F511_08588, F511_08589, F511_08599, F511_08633, F511_08639, F511_08655, F511_08657, F511_08699, F511_08739, F511_08758, F511_08791, F511_08801, F511_08835, F511_08853, F511_08884, F511_08897,
F511_08952, F511_08992, F511_09067, F511_09106, F511_09129, F511_09155, F511_09169, F511_09170, F511_09181, F511_09205, F511_09211, F511_09213, F511_09257, F511_09299, F511_09312, F511_09350, F511_09442, F511_09522, F511_09565, F511_09590, F511_09602, F511_09617, F511_09626, F511_09633, F511_09654,
F511_09700, F511_09731, F511_09754, F511_09762, F511_09822, F511_09846, F511_09862, F511_09872, F511_09887, F511_09897, F511_09899, F511_09916, F511_09953, F511_09967, F511_09970, F511_09975, F511_09986, F511_10009, F511_10012, F511_10030, F511_10055, F511_10062, F511_10064, F511_10071, F511_10111,
F511_10154, F511_10213, F511_10216, F511_10225, F511_10246, F511_10253, F511_10254, F511_10270, F511_10280, F511_10302, F511_10306, F511_10320, F511_10326, F511_10329, F511_10336, F511_10357, F511_10428, F511_10452, F511_10472, F511_10502, F511_10520, F511_10559, F511_10571, F511_10574, F511_10576,
F511_10622, F511_10678, F511_10688, F511_10707, F511_10713, F511_10715, F511_10733, F511_10751, F511_10756, F511_10774, F511_10788, F511_10807, F511_10821, F511_10921, F511_10932, F511_10937, F511_10991, F511_11005, F511_11066, F511_11080, F511_11116, F511_11152, F511_11189, F511_11233, F511_11234,
F511_11273, F511_11280, F511_11314, F511_11326, F511_11400, F511_11409, F511_11410, F511_11424, F511_11431, F511_11445, F511_11456, F511_11552, F511_11592, F511_11607, F511_11614, F511_11622, F511_11627, F511_11643, F511_11644, F511_11668, F511_11680, F511_11681, F511_11693, F511_11706, F511_11713,
F511_11721, F511_11753, F511_11761, F511_11769, F511_11798, F511_11820, F511_11851, F511_11852, F511_11992, F511_12068, F511_12070, F511_12101, F511_12127, F511_12181, F511_12200, F511_12219, F511_12229, F511_12232, F511_12240, F511_12241, F511_12295, F511_12334, F511_12348, F511_12377, F511_12381,
F511_12390, F511_12421, F511_12497, F511_12544, F511_12559, F511_12602, F511_12610, F511_12627, F511_12695, F511_12711, F511_12738, F511_12748, F511_12791, F511_12793, F511_12815, F511_12897, F511_12899, F511_12920, F511_13001, F511_13030, F511_13057, F511_13060, F511_13073, F511_13084, F511_13122,
F511_13142, F511_13143, F511_13152, F511_13161, F511_13186, F511_13230, F511_13237, F511_13261, F511_13268, F511_13275, F511_13276, F511_13290, F511_13291, F511_13318, F511_13330, F511_13332, F511_13342, F511_13356, F511_13393, F511_13414, F511_13434, F511_13468, F511_13531, F511_13636, F511_13654,
F511_13668, F511_13684, F511_13699, F511_13700, F511_13701, F511_13713, F511_13728, F511_13734, F511_13760, F511_13772, F511_13792, F511_13793, F511_13798, F511_13828, F511_13848, F511_13855, F511_13878, F511_13882, F511_13885, F511_13892, F511_13923, F511_13932, F511_13997, F511_14001, F511_14002,
F511_14003, F511_14005, F511_14007, F511_14018, F511_14039, F511_14044, F511_14065, F511_14066, F511_14084, F511_14129, F511_14171, F511_14191, F511_14241, F511_14254, F511_14290, F511_14291, F511_14333, F511_14348, F511_14372, F511_14434, F511_14444, F511_14523, F511_14548, F511_14603, F511_14706,
F511_14776, F511_14807, F511_14852, F511_14899, F511_15007, F511_15011, F511_15038, F511_15047, F511_15062, F511_15079, F511_15084, F511_15135, F511_15139, F511_15228, F511_15265, F511_15297, F511_15298, F511_15309, F511_15312, F511_15318, F511_15376, F511_15424, F511_15460, F511_15464, F511_15482,
F511_15484, F511_15499, F511_15527, F511_15589, F511_15591, F511_15605, F511_15608, F511_15628, F511_15687, F511_15710, F511_15715, F511_15725, F511_15793, F511_15835, F511_15864, F511_15878, F511_15880, F511_15904, F511_15921, F511_15924, F511_15959, F511_15962, F511_16022, F511_16041, F511_16100,
F511_16111, F511_16136, F511_16142, F511_16144, F511_16191, F511_16229, F511_16235, F511_16242, F511_16269, F511_16287, F511_16398, F511_16425, F511_16440, F511_16449, F511_16505, F511_16570, F511_16576, F511_16656, F511_16672, F511_16690, F511_16715, F511_16733, F511_16744, F511_16756, F511_16768,
F511_16769, F511_16786, F511_16790, F511_16823, F511_16828, F511_16841, F511_16846, F511_16851, F511_16852, F511_16861, F511_16863, F511_16941, F511_16952, F511_16976, F511_16979, F511_17067, F511_17070, F511_17085, F511_17121, F511_17152, F511_17155, F511_17255, F511_17260, F511_17283, F511_17285,
F511_17297, F511_17330, F511_17356, F511_17403, F511_17405, F511_17482, F511_17485, F511_17549, F511_17568, F511_17578, F511_17589, F511_17608, F511_17639, F511_17756, F511_17761, F511_17771, F511_17849, F511_17855, F511_17858, F511_17895, F511_17919, F511_17980, F511_18026, F511_18051, F511_18090,
F511_18122, F511_18163, F511_18164, F511_18165, F511_18201, F511_18221, F511_18222, F511_18229, F511_18235, F511_18244, F511_18272, F511_18295, F511_18372, F511_18394, F511_18405, F511_18411, F511_18450, F511_18473, F511_18505, F511_18528, F511_18557, F511_18579, F511_18581, F511_18587, F511_18609,
F511_18623, F511_18635, F511_18656, F511_18729, F511_18738, F511_18743, F511_18747, F511_18802, F511_18846, F511_18854, F511_18876, F511_18901, F511_18931, F511_18941, F511_18947, F511_18949, F511_19134, F511_19149, F511_19250, F511_19313, F511_19333, F511_19338, F511_19340, F511_19351, F511_19363,
F511_19404, F511_19423, F511_19523, F511_19557, F511_19599, F511_19624, F511_19635, F511_19645, F511_19655, F511_19661, F511_19682, F511_19698, F511_19704, F511_19812, F511_19814, F511_19835, F511_19864, F511_20015, F511_20038, F511_20045, F511_20049, F511_20103, F511_20106, F511_20122, F511_20128,
F511_20130, F511_20142, F511_20175, F511_20188, F511_20282, F511_20409, F511_20417, F511_20433, F511_20459, F511_20468, F511_20530, F511_20535, F511_20546, F511_20632, F511_20643, F511_20648, F511_20698, F511_20715, F511_20717, F511_20742, F511_20750, F511_20773, F511_20785, F511_20787, F511_20836,
F511_20858, F511_20877, F511_21021, F511_21036, F511_21063, F511_21081, F511_21125, F511_21143, F511_21147, F511_21171, F511_21256, F511_21272, F511_21281, F511_21302, F511_21338, F511_21362, F511_21393, F511_21400, F511_21482, F511_21494, F511_21495, F511_21516, F511_21562, F511_21578, F511_21582,
F511_21597, F511_21632, F511_21649, F511_21662, F511_21668, F511_21682, F511_21707, F511_21726, F511_21752, F511_21883, F511_21920, F511_21936, F511_22006, F511_22010, F511_22041, F511_22044, F511_22051, F511_22059, F511_22062, F511_22068, F511_22096, F511_22097, F511_22121, F511_22164, F511_22176,
F511_22193, F511_22217, F511_22287, F511_22343, F511_22403, F511_22404, F511_22445, F511_22450, F511_22464, F511_22511, F511_22519, F511_22524, F511_22525, F511_22557, F511_22565, F511_22628, F511_22695, F511_22724, F511_22744, F511_22762, F511_22775, F511_22784, F511_22788, F511_22822, F511_22869,
F511_22894, F511_22903, F511_22920, F511_22943, F511_23007, F511_23010, F511_23018, F511_23035, F511_23040, F511_23061, F511_23082, F511_23161, F511_23175, F511_23201, F511_23251, F511_23293, F511_23320, F511_23322, F511_23323, F511_23332, F511_23355, F511_23366, F511_23371, F511_23406, F511_23425,
F511_23463, F511_23479, F511_23519, F511_23520, F511_23527, F511_23569, F511_23607, F511_23654, F511_23660, F511_23664, F511_23689, F511_23722, F511_23788, F511_23814, F511_23818, F511_23862, F511_23880, F511_23942, F511_23964, F511_24010, F511_24049, F511_24070, F511_24160, F511_24170, F511_24171,
F511_24232, F511_24252, F511_24257, F511_24300, F511_24347, F511_24430, F511_24490, F511_24567, F511_24587, F511_24595, F511_24607, F511_24629, F511_24660, F511_24670, F511_24726, F511_24740, F511_24778, F511_24783, F511_24810, F511_24839, F511_24843, F511_24850, F511_24958, F511_24971, F511_24980,
F511_24983, F511_25040, F511_25085, F511_25097, F511_25100, F511_25136, F511_25140, F511_25183, F511_25243, F511_25273, F511_25336, F511_25380, F511_25405, F511_25406, F511_25442, F511_25471, F511_25474, F511_25480, F511_25504, F511_25525, F511_25570, F511_25678, F511_25707, F511_25733, F511_25791,
F511_25796, F511_25804, F511_25831, F511_25842, F511_25880, F511_25922, F511_25936, F511_26006, F511_26022, F511_26024, F511_26070, F511_26089, F511_26098, F511_26107, F511_26137, F511_26147, F511_26194, F511_26203, F511_26238, F511_26255, F511_26269, F511_26270, F511_26287, F511_26337, F511_26349,
F511_26474, F511_26493, F511_26526, F511_26571, F511_26590, F511_26637, F511_26647, F511_26649, F511_26673, F511_26723, F511_26727, F511_26728, F511_26793, F511_26796, F511_26837, F511_26851, F511_26886, F511_26938, F511_26956, F511_26957, F511_27001, F511_27012, F511_27019, F511_27059, F511_27092,
F511_27141, F511_27169, F511_27198, F511_27208, F511_27272, F511_27291, F511_27303, F511_27318, F511_27369, F511_27410, F511_27458, F511_27467, F511_27494, F511_27499, F511_27506, F511_27547, F511_27562, F511_27580, F511_27587, F511_27609, F511_27617, F511_27618, F511_27636, F511_27706, F511_27769,
F511_27802, F511_27805, F511_27830, F511_27850, F511_27859, F511_27878, F511_27911, F511_27912, F511_27952, F511_28001, F511_28021, F511_28056, F511_28132, F511_28133, F511_28149, F511_28152, F511_28242, F511_28252, F511_28259, F511_28288, F511_28350, F511_28398, F511_28428, F511_28444, F511_28469,
F511_28481, F511_28495, F511_28510, F511_28523, F511_28537, F511_28544, F511_28604, F511_28671, F511_28692, F511_28703, F511_28708, F511_28719, F511_28729, F511_28772, F511_28890, F511_28894, F511_28921, F511_28983, F511_28987, F511_28988, F511_29035, F511_29057, F511_29088, F511_29153, F511_29188,
F511_29231, F511_29266, F511_29283, F511_29313, F511_29353, F511_29412, F511_29477, F511_29535, F511_29559, F511_29561, F511_29596, F511_29625, F511_29667, F511_29672, F511_29727, F511_29754, F511_29766, F511_29773, F511_29778, F511_29784, F511_29785, F511_29811, F511_29822, F511_29902, F511_29971,
F511_29972, F511_29975, F511_30014, F511_30058, F511_30066, F511_30071, F511_30131, F511_30154, F511_30182, F511_30238, F511_30239, F511_30262, F511_30349, F511_30355, F511_30357, F511_30382, F511_30435, F511_30511, F511_30515, F511_30535, F511_30548, F511_30593, F511_30672, F511_30678, F511_30687,
F511_30747, F511_30795, F511_30801, F511_30814, F511_30821, F511_30830, F511_30878, F511_30879, F511_30907, F511_30949, F511_30983, F511_31066, F511_31069, F511_31089, F511_31123, F511_31152, F511_31188, F511_31196, F511_31293, F511_31309, F511_31417, F511_31434, F511_31435, F511_31499, F511_31502,
F511_31523, F511_31526, F511_31529, F511_31534, F511_31541, F511_31554, F511_31559, F511_31567, F511_31583, F511_31584, F511_31585, F511_31587, F511_31617, F511_31619, F511_31623, F511_31646, F511_31648, F511_31650, F511_31677, F511_31689, F511_31717, F511_31724, F511_31735, F511_31742, F511_31751,
F511_31767, F511_31811, F511_31842, F511_31870, F511_31892, F511_31939, F511_31988, F511_31993, F511_32081, F511_32083, F511_32113, F511_32121, F511_32164, F511_32178, F511_32181, F511_32213, F511_32233, F511_32243, F511_32296, F511_32332, F511_32365, F511_32369, F511_32386, F511_32415, F511_32434,
F511_32448, F511_32480, F511_32503, F511_32570, F511_32588, F511_32598, F511_32699, F511_32714, F511_32768, F511_32779, F511_32780, F511_32808, F511_32840, F511_32844, F511_32865, F511_32918, F511_32936, F511_32985, F511_33022, F511_33090, F511_33113, F511_33139, F511_33159, F511_33168, F511_33184,
F511_33213, F511_33231, F511_33275, F511_33315, F511_33317, F511_33394, F511_33396, F511_33412, F511_33413, F511_33491, F511_33542, F511_33590, F511_33698, F511_33790, F511_33875, F511_33882, F511_33905, F511_33956, F511_33999, F511_34032, F511_34078, F511_34091, F511_34109, F511_34138, F511_34148,
F511_34165, F511_34181, F511_34208, F511_34246, F511_34248, F511_34282, F511_34290, F511_34297, F511_34323, F511_34393, F511_34441, F511_34502, F511_34512, F511_34515, F511_34523, F511_34567, F511_34568, F511_34579, F511_34602, F511_34614, F511_34655, F511_34678, F511_34679, F511_34696, F511_34719,
F511_34722, F511_34728, F511_34795, F511_34804, F511_34831, F511_34860, F511_34877, F511_34916, F511_34921, F511_34927, F511_34937, F511_34977, F511_35021, F511_35059, F511_35064, F511_35084, F511_35132, F511_35173, F511_35195, F511_35199, F511_35201, F511_35213, F511_35256, F511_35258, F511_35320,
F511_35324, F511_35359, F511_35377, F511_35389, F511_35402, F511_35412, F511_35468, F511_35484, F511_35510, F511_35517, F511_35569, F511_35615, F511_35629, F511_35658, F511_35686, F511_35696, F511_35727, F511_35744, F511_35751, F511_35758, F511_35776, F511_35855, F511_35886, F511_35905, F511_35937,
F511_35975, F511_36032, F511_36065, F511_36073, F511_36078, F511_36095, F511_36122, F511_36183, F511_36189, F511_36196, F511_36281, F511_36311, F511_36320, F511_36352, F511_36377, F511_36414, F511_36485, F511_36495, F511_36536, F511_36545, F511_36562, F511_36565, F511_36584, F511_36655, F511_36675,
F511_36676, F511_36681, F511_36686, F511_36698, F511_36806, F511_36814, F511_36826, F511_36845, F511_36895, F511_36925, F511_36936, F511_36945, F511_36970, F511_37034, F511_37139, F511_37157, F511_37206, F511_37265, F511_37299, F511_37323, F511_37363, F511_37368, F511_37404, F511_37408, F511_37410,
F511_37446, F511_37456, F511_37476, F511_37481, F511_37482, F511_37510, F511_37515, F511_37546, F511_37571, F511_37593, F511_37628, F511_37651, F511_37671, F511_37672, F511_37682, F511_37683, F511_37713, F511_37722, F511_37767, F511_37793, F511_37834, F511_37864, F511_37867, F511_37875, F511_37880,
F511_37893, F511_37897, F511_37942, F511_37945, F511_37958, F511_37999, F511_38004, F511_38025, F511_38057, F511_38068, F511_38138, F511_38157, F511_38167, F511_38220, F511_38254, F511_38277, F511_38278, F511_38308, F511_38310, F511_38338, F511_38408, F511_38417, F511_38429, F511_38480, F511_38492,
F511_38506, F511_38513, F511_38533, F511_38539, F511_38550, F511_38552, F511_38559, F511_38571, F511_38584, F511_38612, F511_38617, F511_38648, F511_38676, F511_38684, F511_38692, F511_38698, F511_38699, F511_38732, F511_38800, F511_38837, F511_38881, F511_38889, F511_38903, F511_38904, F511_38912,
F511_38926, F511_38959, F511_38965, F511_38987, F511_38988, F511_39013, F511_39045, F511_39074, F511_39090, F511_39095, F511_39107, F511_39126, F511_39164, F511_39203, F511_39206, F511_39236, F511_39263, F511_39279, F511_39283, F511_39295, F511_39302, F511_39323, F511_39362, F511_39413, F511_39548,
F511_39560, F511_39577, F511_39588, F511_39653, F511_39709, F511_39722, F511_39724, F511_39740, F511_39770, F511_39791, F511_39802, F511_39910, F511_39927, F511_39930, F511_39996, F511_40000, F511_40029, F511_40056, F511_40082, F511_40096, F511_40146, F511_40156, F511_40164, F511_40169, F511_40187,
F511_40200, F511_40231, F511_40232, F511_40268, F511_40270, F511_40275, F511_40287, F511_40321, F511_40331, F511_40365, F511_40367, F511_40368, F511_40419, F511_40425, F511_40465, F511_40466, F511_40469, F511_40472, F511_40477, F511_40491, F511_40561, F511_40574, F511_40597, F511_40600, F511_40601,
F511_40607, F511_40611, F511_40648, F511_40690, F511_40724, F511_40731, F511_40815, F511_40825, F511_40869, F511_40909, F511_40930, F511_40936, F511_40942, F511_40978, F511_41071, F511_41077, F511_41107, F511_41137, F511_41144, F511_41157, F511_41174, F511_41178, F511_41218, F511_41237, F511_41329,
F511_41332, F511_41341, F511_41385, F511_41425, F511_41538, F511_41545, F511_41574, F511_41590, F511_41608, F511_41673, F511_41689, F511_41699, F511_41717, F511_41734, F511_41759, F511_41762, F511_41763, F511_41836, F511_41862, F511_41873, F511_41901, F511_41912, F511_41948, F511_41966, F511_42130,
F511_42163, F511_42229, F511_42255, F511_42258, F511_42272, F511_42291, F511_42355, F511_42359, F511_42385, F511_42400, F511_42441, F511_42456, F511_42462, F511_42484, F511_42506, F511_42510, F511_42525, F511_42551, F511_42561, F511_42586, F511_42589, F511_42621, F511_42667, F511_42675, F511_42695,
F511_42710, F511_42711, F511_42726, F511_42755, F511_42771, F511_42782, F511_42836, F511_42839, F511_42884, F511_42889, F511_42958, F511_42970, F511_43000, F511_43007, F511_43042, F511_43123, F511_43199, F511_43203, F511_43271, F511_43278, F511_43303, F511_43311, F511_43387, F511_43454, F511_43502,
F511_43528, F511_43575, F511_43595, F511_43598, F511_43613, F511_43678, F511_43694, F511_43740, F511_43751, F511_43771, F511_43786, F511_43787, F511_43849, F511_43915, F511_43932, F511_43970, F511_44007, F511_44015, F511_44032, F511_44038, F511_44048, F511_44051, F511_44094, F511_44113, F511_44120,
F511_44146, F511_44185, F511_44202, F511_44310, F511_44392, F511_44422, F511_44459, F511_44471, F511_44478, F511_44496, F511_44559, F511_44580, F511_44616, F511_44649, F511_44674, F511_44684, F511_44735, F511_44748, F511_44772, F511_44794, F511_44823, F511_44828, F511_44879, F511_44894, F511_44910,
F511_44951, F511_44977, F511_44984, F511_44987, F511_44995, F511_45032, F511_45104, F511_45209, F511_45263, F511_45315, F511_45371, F511_45403, F511_45460, F511_45499, F511_45525, F511_45565, F511_45581, F511_45624, F511_45669, F511_45932, F511_45965, F511_46011, F511_46059, F511_46174, F511_46294,
F511_46313, F511_46480, F511_46636, F511_46934, F511_47203, F511_47253, F511_47327
